Lipid IV(A) biosynthesis in Chryseobacterium bernardetii

Class: Glycolipid biosynthesis. Proteins placed by automatic annotation (unreviewed entries).

Sub-pathway: lipid IV(A) from (3R)-3-hydroxytetradecanoyl-[acyl-carrier-protein] and UDP-N-acetyl-alpha-D-glucosamine
Step 2 of 6: UDP-3-O-acyl-N-acetylglucosamine deacetylase (EC 3.5.1.108); 3-hydroxyacyl-[acyl-carrier-protein] dehydratase (EC 4.2.1.59). Genes: fabZ (EG339_24170, A0A3G6THJ2)
  a UDP-3-O-[(3R)-3-hydroxyacyl]-N-acetyl-alpha-D-glucosamine + H2O = a UDP-3-O-[(3R)-3-hydroxyacyl]-alpha-D-glucosamine + acetate [RHEA:67816]
  a (3R)-hydroxyacyl-[ACP] = a (2E)-enoyl-[ACP] + H2O [RHEA:13097]
Step 6 of 6: tetraacyldisaccharide 4'-kinase (EC 2.7.1.130). Genes: lpxK (EG339_02225, A0A3G6U680)
  a lipid A disaccharide + ATP = a lipid IVA + ADP + H(+) [RHEA:67840]
